# Other glycan degradation - Micromonospora robiginosa
KEGG pathway mfeu00511
Organism: Micromonospora robiginosa (Prokaryotes > Bacteria > Actinomycetota > Micromonospora)
Genes are placed on KEGG's reference pathway by orthology. The organism may not use every step.
Class: Metabolism > Glycan biosynthesis and metabolism

Genes
* H1D33_29765: family 20 glycosylhydrolase [K12373; EC 3.2.1.52]
* H1D33_13235: glycoside hydrolase family 2 protein [K01192; EC 3.2.1.25]
* H1D33_24335: alpha-L-fucosidase [K01206; EC 3.2.1.51]
* H1D33_18615: glycoside hydrolase N-terminal domain-containing protein [K15923; EC 3.2.1.51]
* H1D33_20830: lectin [K01201; EC 3.2.1.45]
